Organism: Lwoffella lincolnii. Proteins placed by automatic annotation (unreviewed entries).

Sub-pathway: D-glyceraldehyde 3-phosphate and glycerone phosphate from D-glucose
Step 2 of 4: glucose-6-phosphate isomerase (EC 5.3.1.9). Genes: pgi (B0682_05545, A0A1T0CE40)
  alpha-D-glucose 6-phosphate = beta-D-fructose 6-phosphate [RHEA:11816]

Sub-pathway: D-glyceraldehyde 3-phosphate from glycerone phosphate
Step 1 of 1: triose-phosphate isomerase (EC 5.3.1.1). Genes: B0682_01530 (A0A1T0CK15)
  D-glyceraldehyde 3-phosphate = dihydroxyacetone phosphate [RHEA:18585]

Sub-pathway: pyruvate from D-glyceraldehyde 3-phosphate
Step 2 of 5: phosphoglycerate kinase (EC 2.7.2.3). Genes: pgk (B0682_02330, A0A1T0CGV2)
  (2R)-3-phosphoglycerate + ATP = (2R)-3-phospho-glyceroyl phosphate + ADP [RHEA:14801]
Step 3 of 5: phosphoglycerate mutase (2,3-diphosphoglycerate-dependent) (EC 5.4.2.11); phosphoglycerate mutase (2,3-diphosphoglycerate-independent) (EC 5.4.2.12). Genes: gpmI (B0682_07720, A0A1T0CC53)
  (2R)-2-phosphoglycerate = (2R)-3-phosphoglycerate [RHEA:15901]
Step 4 of 5: phosphopyruvate hydratase (EC 4.2.1.11). Genes: eno (B0682_00040, A0A1T0CJZ5)
  (2R)-2-phosphoglycerate = phosphoenolpyruvate + H2O [RHEA:10164]

Not placed at a step:
Other members. Genes: B0682_01620 (A0A1T0CJL2)

Pathway: glycolysis (carbohydrate degradation) in Lwoffella lincolnii.
